Two-component system - Candidatus Koribacter versatilis
KEGG pathway aba02020
Organism: Candidatus Koribacter versatilis (Prokaryotes > Bacteria > Acidobacteriota > Korobacter)
Genes are placed on KEGG's reference pathway by orthology. The organism may not use every step.
Class: Environmental Information Processing > Signal transduction

Two-component signal transduction systems enable bacteria to sense, respond, and adapt to changes in their environment or in their intracellular state. Each two-component system consists of a sensor protein-histidine kinase (HK) and a response regulator (RR). In the prototypical two-component pathway, the sensor HK phosphorylates its own conserved His residue in response to a signal(s) in the environment. Subsequently, the phosphoryl group of HK is transferred onto a specific Asp residue on the RR. The activated RR can then effect changes in cellular physiology, often by regulating gene expression. Two-component pathways thus often enable cells to sense and respond to stimuli by inducing changes in transcription.

Interactions and regulation (reference wiring, genes placed by orthology)
Key: -> activation, -| inhibition, => induced expression, =| repressed expression, --- binding, -+- dissociation, ..> indirect effect, -/- lost interaction, ... state change.
Orthophosphate is linked to Acid345_2989 [phoR] (relation type not given)
Acid345_2989 [phoR] -> Acid345_3061 [phoB1]/Acid345_4168 [phoB1]/Acid345_4054 [phoB1] (phosphorylation)
Acid345_3061 [phoB1]/Acid345_4168 [phoB1]/Acid345_4054 [phoB1] => Acid345_3950 [phoD]
Acid345_4461 [cpxA]/Acid345_3845 [cpxA] -> Acid345_4460 [cpxR]/Acid345_3846 [cpxR]/Acid345_4562 [cpxR] (phosphorylation)
Acid345_4460 [cpxR]/Acid345_3846 [cpxR]/Acid345_4562 [cpxR] => Acid345_3298 [degP]/Acid345_1435 [degP]/Acid345_4524 [degP]
Potassium cation -> Acid345_0507 [kdpD]/Acid345_0508 [kdpD]
Acid345_0507 [kdpD]/Acid345_0508 [kdpD] -> Acid345_0509 [kdpE] (phosphorylation)
Acid345_0509 [kdpE] => Acid345_0510 [kdpA]; Acid345_0511 [kdpB]; Acid345_0512 [kdpC]
Acid345_4290 [nreC] => Acid345_4290 [nreC]
Acid345_1488 [glnD] -> Acid345_1489 [glnB]/Acid345_4445 [glnB]
Nitrogen is linked to Acid345_1393 [ntrY] (relation type not given)
Acid345_1393 [ntrY] -> Acid345_1394 [ntrX] (phosphorylation)
Acid345_0023 [atoC] group (Acid345_0023 [atoC], Acid345_1778 [atoC], Acid345_2782 [atoC], Acid345_3269 [atoC], Acid345_4134 [atoC]) => Acid345_2232 [atoE]; Acid345_3239 [ACAT]
Acid345_1389 [pilS] -> the complex of Acid345_1388 [pilR] + Acid345_1662 [rpoN] (phosphorylation)
the complex of Acid345_1388 [pilR] + Acid345_1662 [rpoN] => Acid345_1569 [pilA] group (Acid345_1569 [pilA], Acid345_1570 [pilA], Acid345_1602 [pilA], Acid345_2448 [pilA], Acid345_2988 [pilA], Acid345_4141 [pilA], Acid345_3772 [pilA])
the complex of Acid345_1524 [cheA]/Acid345_1771 [cheA] + Acid345_1672 [mcp]/Acid345_1774 [mcp] + Acid345_1525 [cheW]/Acid345_1773 [cheW] -> Acid345_1527 [cheY] group (Acid345_1527 [cheY], Acid345_2920 [cheY], Acid345_1769 [cheY], Acid345_0488 [cheY]); Acid345_1528 [cheB]/Acid345_1770 [cheB] (phosphorylation)
Acid345_1528 [cheB]/Acid345_1770 [cheB] -| Acid345_1672 [mcp]/Acid345_1774 [mcp] (demethylation)
Acid345_1529 [cheR]/Acid345_1772 [cheR] -> Acid345_1672 [mcp]/Acid345_1774 [mcp] (methylation)
Acid345_2928 [flgM] -| Acid345_1637 [fliA]

Genes
Acid345_2989: multi-sensor signal transduction histidine kinase [K07636; EC 2.7.13.3]
Acid345_3061: two component transcriptional regulator, winged helix family [K07658]
Acid345_4168: two component transcriptional regulator, winged helix family [K07658]
Acid345_4054: two component transcriptional regulator, winged helix family [K07658]
Acid345_3950: Phosphodiesterase/alkaline phosphatase D [K01113; EC 3.1.3.1]
Acid345_2975: phosphate ABC transporter substrate-binding protein, PhoT family [K02040]
Acid345_4461: histidine kinase [K07640; EC 2.7.13.3]
Acid345_3845: periplasmic sensor signal transduction histidine kinase [K07640; EC 2.7.13.3]
Acid345_4460: two component transcriptional regulator, winged helix family [K07662]
Acid345_3846: two component transcriptional regulator, winged helix family [K07662]
Acid345_4562: two component transcriptional regulator, winged helix family [K07662]
Acid345_3298: Peptidase S1C, Do [K04771; EC 3.4.21.107]
Acid345_1435: Peptidase S1C, Do [K04771; EC 3.4.21.107]
Acid345_4524: Pdz/Dhr/GlgF [K04771; EC 3.4.21.107]
Acid345_2829: secretion protein HlyD [K07799]
Acid345_2830: acriflavin resistance protein [K07788]
Acid345_2831: acriflavin resistance protein [K07789]
Acid345_2935: flagellin-like protein [K02406]
Acid345_1637: RNA polymerase, sigma 28 subunit, SigD/FliA/WhiG [K02405]
Acid345_3481: chemotaxis protein [K02556]
Acid345_2933: MotA/TolQ/ExbB proton channel [K02556]
Acid345_0507: periplasmic sensor signal transduction histidine kinase [K07646; EC 2.7.13.3]
Acid345_0508: Osmosensitive K+ channel, histidine kinase sensor [K07646; EC 2.7.13.3]
Acid345_0509: two component transcriptional regulator, winged helix family [K07667]
Acid345_0510: potassium-transporting ATPase, A subunit [K01546]
Acid345_0511: Potassium-translocating P-type ATPase, B subunit [K01547; EC 7.2.2.6]
Acid345_0512: potassium-transporting ATPase, C subunit [K01548]
Acid345_0340: cytochrome oxidase assembly [K02259; EC 1.17.99.9]
Acid345_4655: response regulator receiver protein [K07668]
Acid345_0311: two component transcriptional regulator, winged helix family [K07669]
Acid345_4279: response regulator receiver protein [K07669]
Acid345_0001: chromosomal replication initiator protein DnaA [K02313]
Acid345_2745: peptidase M15D, vanX D-ala-D-ala dipeptidase [K08641; EC 3.4.13.22]
Acid345_4163: response regulator receiver protein [K19610]
Acid345_2963: citrate lyase acyl carrier protein [K01644; EC 4.1.3.34]
Acid345_2962: citrate lyase, alpha subunit [K01643; EC 2.8.3.10]
Acid345_3488: periplasmic sensor signal transduction histidine kinase [K08082; EC 2.7.13.3]
Acid345_3792: GDP-mannose 6-dehydrogenase [K00066; EC 1.1.1.132]
Acid345_0972: two component transcriptional regulator, LuxR family [K07684]
Acid345_4290: two component transcriptional regulator, LuxR family [K07696]
Acid345_1488: UTP-GlnB (protein PII) uridylyltransferase, GlnD [K00990; EC 2.7.7.59]
Acid345_1489: nitrogen regulatory protein P-II [K04751]
Acid345_4445: nitrogen regulatory protein P-II [K04751]
Acid345_3142: L-glutamine synthetase [K01915; EC 6.3.1.2]
Acid345_0166: L-glutamine synthetase [K01915; EC 6.3.1.2]
Acid345_1393: multi-sensor signal transduction histidine kinase [K13598; EC 2.7.13.3]
Acid345_1394: two component, sigma54 specific, transcriptional regulator, Fis family [K13599]
Acid345_2604: two component, sigma54 specific, transcriptional regulator, Fis family [K07713]
Acid345_0475: two component, sigma54 specific, transcriptional regulator, Fis family [K07713]
Acid345_0023: sigma54 specific transcriptional regulator, Fis family [K07714]
Acid345_1778: two component, sigma54 specific, transcriptional regulator, Fis family [K07714]
Acid345_2782: two component, sigma54 specific, transcriptional regulator, Fis family [K07714]
Acid345_3269: two component, sigma54 specific, transcriptional regulator, Fis family [K07714]
Acid345_4134: two component, sigma54 specific, transcriptional regulator, Fis family [K07714]
Acid345_2232: short chain fatty acid transporter [K02106]
Acid345_3239: acetyl-CoA acetyltransferase [K00626; EC 2.3.1.9]
Acid345_1389: signal transduction histidine kinase, nitrogen specific, NtrB [K02668; EC 2.7.13.3]
Acid345_1388: two component, sigma54 specific, transcriptional regulator, Fis family [K02667]
Acid345_1662: RNA polymerase, sigma 54 subunit, RpoN/SigL [K03092]
Acid345_1569: Pilin, type IV, putative [K02650]
Acid345_1570: Pilin, type IV, putative [K02650]
Acid345_1602: Pilin, type IV, putative [K02650]
Acid345_2448: conserved hypothetical protein [K02650]
Acid345_2988: Fimbrial protein pilin [K02650]
Acid345_4141: hypothetical protein [K02650]
Acid345_3772: hypothetical protein [K02650]
Acid345_4237: hydrogenase (NiFe) small subunit (hydA) [K06282; EC 1.12.99.6]
Acid345_4240: nickel-dependent hydrogenase, large subunit [K06281; EC 1.12.99.6]
Acid345_1529: MCP methyltransferase, CheR-type [K00575; EC 2.1.1.80]
Acid345_1772: MCP methyltransferase, CheR-type [K00575; EC 2.1.1.80]
Acid345_1672: methyl-accepting chemotaxis sensory transducer [K03406]
Acid345_1774: methyl-accepting chemotaxis sensory transducer [K03406]
Acid345_1525: CheW protein [K03408]
Acid345_1773: CheW protein [K03408]
Acid345_1524: CheA signal transduction histidine kinase [K03407; EC 2.7.13.3]
Acid345_1771: CheA signal transduction histidine kinase [K03407; EC 2.7.13.3]
Acid345_1527: response regulator receiver protein, CheY [K03413]
Acid345_2920: response regulator receiver protein [K03413]
Acid345_1769: response regulator receiver protein, CheY [K03413]
Acid345_0488: response regulator receiver protein [K03413]
Acid345_1528: response regulator receiver modulated CheB methylesterase [K03412; EC 3.1.1.61, 3.5.1.44]
Acid345_1770: response regulator receiver modulated CheB methylesterase [K03412; EC 3.1.1.61, 3.5.1.44]
Acid345_2554: PAS/PAC sensor hybrid histidine kinase [K13587; EC 2.7.13.3]
Acid345_0666: multi-sensor hybrid histidine kinase [K13587; EC 2.7.13.3]
Acid345_0520: periplasmic sensor hybrid histidine kinase [K13587; EC 2.7.13.3]
Acid345_3018: PAS/PAC sensor hybrid histidine kinase [K13587; EC 2.7.13.3]
Acid345_3236: multi-sensor hybrid histidine kinase [K13587; EC 2.7.13.3]
Acid345_0362: transcriptional regulator, Crp/Fnr family [K10914]
Acid345_1498: transcriptional regulator, Crp/Fnr family [K10914]
Acid345_0065: transcriptional regulator, Crp/Fnr family [K10914]
Acid345_2314: cyclic nucleotide-binding protein [K10914]
Acid345_3455: transcriptional regulator, Crp/Fnr family [K10914]
Acid345_3829: cytochrome c, class I [K08738]
Acid345_3252: cytochrome bd quinol oxidase subunit 1 apoprotein [K00425; EC 7.1.1.7]
Acid345_3251: cytochrome bd quinol oxidase subunit 2 apoprotein [K00426; EC 7.1.1.7]
Acid345_1698: outer membrane efflux protein [K12340]
Acid345_1445: outer membrane efflux protein [K12340]
Acid345_0373: outer membrane efflux protein [K12340]
Acid345_2551: outer membrane efflux protein [K12340]
Acid345_3803: polysaccharide export protein [K01991]
Acid345_0834: polysaccharide export protein [K01991]
Acid345_2584: polysaccharide export protein [K01991]
Acid345_3311: polysaccharide export protein [K01991]
Acid345_2732: polysaccharide export protein [K01991]
Acid345_1025: UDP-N-acetylglucosamine 2-epimerase [K01791; EC 5.1.3.14]
Acid345_1689: glycoside hydrolase, family 5 [K01179; EC 3.2.1.4]
Acid345_2677: glycoside hydrolase, family 9 [K01179; EC 3.2.1.4]
Acid345_2928: anti-sigma-28 factor, FlgM [K02398]
